Organism: Pseudolysobacter antarcticus AQ6-296, genome GCF_004168365.1 (Gammaproteobacteria); 6 of 8 orthologous groups of one pathway present.

- CysN, Sulfate adenylyltransferase large subunit (COG2895; EC 2.7.7.4): ELE36_RS04925 (WP_129832030.1, 635 aa)
- CysC, Adenylylsulfate kinase (COG0529; EC 2.7.1.25): ELE36_RS04925 (WP_129832030.1, 635 aa)
- CysH, Phosphoadenylyl sulfate (PAPS) reductase (COG0175; EC 1.8.4.8): ELE36_RS04930 (WP_129832031.1, 300 aa), ELE36_RS06375 (WP_129832272.1, 241 aa)
- CysJ, Sulfite reductase alpha subunit (flavoprotein) (COG0369; EC 1.8.1.2): ELE36_RS04875 (WP_129832020.1, 859 aa), ELE36_RS06385 (WP_129832274.1, 602 aa)
- CysI, Sulfite reductase beta subunit (hemoprotein) (COG0155; EC 1.8.1.2): ELE36_RS06380 (WP_129832273.1, 573 aa)
- CysK, Cysteine synthase (COG0031; EC 2.5.1.47): ELE36_RS06360 (WP_129832269.1, 317 aa), ELE36_RS16660 (WP_129835272.1, 456 aa)
Not found in this genome: MET3 (COG2046), CysE (COG1045)

Pathway or system: Cysteine biosynthesis.
